A KEGG organism pathway
Organism: Tessaracoccus flavus (Prokaryotes > Bacteria > Actinomycetota > Tessaracoccus)
Derived from the reference map by orthology, which does not show that the pathway is active here.

[Reaction sequence 1 (genes listed for only part of it)]
Step 1: Chorismate <=> Isochorismate (R01717, EC 5.4.4.2). Catalysed by menaquinone-specific isochorismate synthase: RPIT_02620.
Step 2: Isochorismate => 2-Succinyl-5-enolpyruvyl-6-hydroxy-3-cyclohexene-1-carboxylate. Isochorismate + 2-Oxoglutarate <=> 2-Succinyl-5-enolpyruvyl-6-hydroxy-3-cyclohexene-1-carboxylate + CO2 (R08165, EC 2.2.1.9). Catalysed by 2-succinyl-5-enolpyruvyl-6-hydroxy-3-cyclohexene-1-carboxylate synthase: RPIT_02585.
Step 3: 2-Succinyl-5-enolpyruvyl-6-hydroxy-3-cyclohexene-1-carboxylate => (1R,6R)-6-Hydroxy-2-succinylcyclohexa-2,4-diene-1-carboxylate. Reaction R08166. No gene is listed for this step.
Step 4: (1R,6R)-6-Hydroxy-2-succinylcyclohexa-2,4-diene-1-carboxylate => 2-Succinylbenzoate. 2-Succinylbenzoate + H2O <=> (1R,6R)-6-Hydroxy-2-succinylcyclohexa-2,4-diene-1-carboxylate (R04031, EC 4.2.1.113). Catalysed by o-succinylbenzoate synthase: RPIT_02580.
Step 5: 2-Succinylbenzoate => 2-Succinylbenzoyl-CoA. Reaction R04030. No gene is listed for this step.
Step 6: 2-Succinylbenzoyl-CoA <=> 1,4-Dihydroxy-2-naphthoyl-CoA. 2-Succinylbenzoyl-CoA <=> 1,4-Dihydroxy-2-naphthoyl-CoA + H2O (R07263, EC 4.1.3.36). Catalysed by naphthoate synthase: RPIT_12280.
Step 7: 1,4-Dihydroxy-2-naphthoyl-CoA => 1,4-Dihydroxy-2-naphthoate. Reaction R07262. No gene is listed for this step.
Step 8: 1,4-Dihydroxy-2-naphthoate + all-trans-Polyprenyl diphosphate => Demethylmenaquinol. all-trans-Polyprenyl diphosphate + 1,4-Dihydroxy-2-naphthoate <=> Demethylmenaquinol + Diphosphate + CO2 (R10757, EC 2.5.1.74). Catalysed by 1,4-dihydroxy-2-naphthoate polyprenyltransferase: RPIT_02575.
Step 9: Demethylmenaquinol => Menaquinol. Demethylmenaquinol + S-Adenosyl-L-methionine <=> Menaquinol + S-Adenosyl-L-homocysteine (R09736, EC 2.1.1.163). Catalysed by demethylmenaquinone methyltransferase / 2-methoxy-6-polyprenyl-1,4-benzoquinol methylase: RPIT_02595.

[Further reactions]
  2,3-Dimethyl-5-phytylquinol <=> gamma-Tocopherol (R07502, EC 5.5.1.24). Catalysed by tocopherol cyclase: RPIT_10805.
  2-Methyl-6-phytylquinol <=> delta-Tocopherol (R07503, EC 5.5.1.24). Catalysed by tocopherol cyclase: RPIT_10805.
  6-Geranylgeranyl-2,3-dimethylbenzene-1,4-diol => gamma-Tocotrienol. gamma-Tocotrienol <=> 6-Geranylgeranyl-2,3-dimethylbenzene-1,4-diol (R10624, EC 5.5.1.24). Catalysed by tocopherol cyclase: RPIT_10805.
  6-Geranylgeranyl-2-methylbenzene-1,4-diol => delta-Tocotrienol. delta-Tocotrienol <=> 6-Geranylgeranyl-2-methylbenzene-1,4-diol (R10623, EC 5.5.1.24). Catalysed by tocopherol cyclase: RPIT_10805.
  2-Methoxy-6-all-trans-polyprenyl-1,4-benzoquinol => 5-Methoxy-2-methyl-3-(all-trans-polyprenyl)benzene-1,4-diol. S-Adenosyl-L-methionine + 2-Methoxy-6-all-trans-polyprenyl-1,4-benzoquinol <=> S-Adenosyl-L-homocysteine + 5-Methoxy-2-methyl-3-(all-trans-polyprenyl)benzene-1,4-diol (R09737, EC 2.1.1.201). Catalysed by demethylmenaquinone methyltransferase / 2-methoxy-6-polyprenyl-1,4-benzoquinol methylase: RPIT_02595.
  2-Polyprenyl-6-methoxy-1,4-benzoquinone + S-Adenosyl-L-methionine <=> 2-Polyprenyl-3-methyl-6-methoxy-1,4-benzoquinone + S-Adenosyl-L-homocysteine (R08774). Catalysed by demethylmenaquinone methyltransferase / 2-methoxy-6-polyprenyl-1,4-benzoquinol methylase: RPIT_02595.

This pathway is Ubiquinone and other terpenoid-quinone biosynthesis - Tessaracoccus flavus.
KEGG pathway tfl00130
Class: Metabolism > Metabolism of cofactors and vitamins
